Protein export - Candidatus Absconditicoccus praedator
KEGG pathway aprd03060
Organism: Candidatus Absconditicoccus praedator (Prokaryotes > Bacteria > Bacteria incertae sedis > Absconditicoccus)
The steps and any description are KEGG's general ones. This genome's genes are matched to them by orthology.
Class: Genetic Information Processing > Folding, sorting and degradation

[Genes]
- secY (HLG78_01295): preprotein translocase subunit SecY [K03076]
- secE (HLG78_03880): preprotein translocase subunit SecE [K03073]
- secG (HLG78_04960): preprotein translocase subunit SecG [K03075]
- HLG78_01480: protein translocase subunit SecF [K03074]
- secD (HLG78_04040): protein translocase subunit SecD [K12257]
- HLG78_03705: membrane protein insertase YidC [K03217]
- secA (HLG78_02580): preprotein translocase subunit SecA [K03070; EC 7.4.2.8]
- lepB (HLG78_01635): signal peptidase I [K03100; EC 3.4.21.89]
